Organism: Cohnella candida. Proteins placed by automatic annotation (unreviewed entries).

Sub-pathway: L-histidine from 5-phospho-alpha-D-ribose 1-diphosphate
Step 1 of 9: ATP phosphoribosyltransferase (EC 2.4.2.17). Genes: hisG (EAV92_20525, A0A3G3K2F2)
  1-(5-phospho-beta-D-ribosyl)-ATP + diphosphate = 5-phospho-alpha-D-ribose 1-diphosphate + ATP [RHEA:18473]
Step 3 of 9: phosphoribosyl-AMP cyclohydrolase (EC 3.5.4.19); phosphoribosyl-ATP diphosphatase (EC 3.6.1.31). Genes: hisI (EAV92_20555, A0A3G3K3K4)
  1-(5-phospho-beta-D-ribosyl)-5'-AMP + H2O = 1-(5-phospho-beta-D-ribosyl)-5-[(5-phospho-beta-D-ribosylamino)methylideneamino]imidazole-4-carboxamide [RHEA:20049]
  1-(5-phospho-beta-D-ribosyl)-ATP + H2O = 1-(5-phospho-beta-D-ribosyl)-5'-AMP + diphosphate + H(+) [RHEA:22828]
Step 4 of 9: 1-(5-phosphoribosyl)-5-[(5-phosphoribosylamino)methylideneamino]imidazole-4-carboxamide isomerase (EC 5.3.1.16). Genes: hisA (EAV92_20545, A0A3G3K4R6)
  1-(5-phospho-beta-D-ribosyl)-5-[(5-phospho-beta-D-ribosylamino)methylideneamino]imidazole-4-carboxamide = 5-[(5-phospho-1-deoxy-D-ribulos-1-ylimino)methylamino]-1-(5-phospho-beta-D-ribosyl)imidazole-4-carboxamide [RHEA:15469]
Step 5 of 9: imidazole glycerol-phosphate synthase (EC 4.3.2.10). Genes: hisF (EAV92_20550, A0A3G3K2Y5)
  5-[(5-phospho-1-deoxy-D-ribulos-1-ylimino)methylamino]-1-(5-phospho-beta-D-ribosyl)imidazole-4-carboxamide + L-glutamine = D-erythro-1-(imidazol-4-yl)glycerol 3-phosphate + 5-amino-1-(5-phospho-beta-D-ribosyl)imidazole-4-carboxamide + L-glutamate + H(+) [RHEA:24793]
Step 5 of 9: imidazole glycerol-phosphate synthase (EC 4.3.2.10); glutaminase (EC 3.5.1.2). Genes: hisH (EAV92_20540, A0A3G3K2P1)
  5-[(5-phospho-1-deoxy-D-ribulos-1-ylimino)methylamino]-1-(5-phospho-beta-D-ribosyl)imidazole-4-carboxamide + L-glutamine = D-erythro-1-(imidazol-4-yl)glycerol 3-phosphate + 5-amino-1-(5-phospho-beta-D-ribosyl)imidazole-4-carboxamide + L-glutamate + H(+) [RHEA:24793]
  L-glutamine + H2O = L-glutamate + NH4(+) [RHEA:15889]
Step 6 of 9: imidazoleglycerol-phosphate dehydratase (EC 4.2.1.19). Genes: hisB (EAV92_20535, A0A3G3K3W7)
  D-erythro-1-(imidazol-4-yl)glycerol 3-phosphate = 3-(imidazol-4-yl)-2-oxopropyl phosphate + H2O [RHEA:11040]
Step 7 of 9: histidinol-phosphate transaminase (EC 2.6.1.9). Genes: hisC (EAV92_09100, A0A3G3JWV5), hisC (EAV92_08100, A0A3G3JXE8)
  L-histidinol phosphate + 2-oxoglutarate = 3-(imidazol-4-yl)-2-oxopropyl phosphate + L-glutamate [RHEA:23744]
Step 8 of 9: histidinol-phosphatase (EC 3.1.3.15). Genes: EAV92_01730 (A0A3G3JT67), hisJ (EAV92_20560, A0A3G3K2S6), EAV92_20215 (A0A3G3K3E5)
  L-histidinol phosphate + H2O = L-histidinol + phosphate [RHEA:14465]
Step 9 of 9: histidinol dehydrogenase (EC 1.1.1.23). Genes: hisD (EAV92_20530, A0A3G3K2L1)
  L-histidinol + 2 NAD(+) + H2O = L-histidine + 2 NADH + 3 H(+) [RHEA:20641]

Not placed at a step:
Other members. Genes: hisZ (EAV92_20520, A0A3G3K2H3)

Pathway: L-histidine biosynthesis (amino-acid biosynthesis) in Cohnella candida.
